# Mtfr1l
Organism: Mus musculus (translated from human by orthology)
Identifier: Q9CWE0
Protein name: Mitochondrial fission regulator 1-like

Regulation collected from pathway and interaction resources:
Binding partners, no direction known: Armc1 [HINT, IntAct; PMID 26871637, 25416956, 31515488]; Magea13 [HINT, IntAct; PMID 26871637, 25416956]; Magea14 [HINT, IntAct; PMID 26871637, 25416956]